Alpha-ribazole biosynthesis in Streptomyces violaceusniger

Class: Nucleoside biosynthesis. Proteins placed by automatic annotation (unreviewed entries).

Sub-pathway: alpha-ribazole from 5,6-dimethylbenzimidazole
Step 1 of 2: nicotinate-nucleotide--dimethylbenzimidazole phosphoribosyltransferase (EC 2.4.2.21). Genes: SVIO_035870 (A0A4D4KXR7), cobT (SVIO_086400, A0A4D4LHZ3)
  5,6-dimethylbenzimidazole + nicotinate beta-D-ribonucleotide = alpha-ribazole 5'-phosphate + nicotinate + H(+) [RHEA:11196]
